A KEGG organism pathway
Organism: Paraburkholderia sprentiae (Prokaryotes > Bacteria > Betaproteobacteria > Paraburkholderia)
Projected from a reference pathway through KEGG orthologs, so not all of it need apply to this organism.

Reaction sequence 1:
Step 1: Oxaloacetate + Propanoyl-CoA <=> 2-Methylcitrate. 2-Methylcitrate + CoA <=> Propanoyl-CoA + Oxaloacetate + H2O (R00931, EC 2.3.3.5). Catalysed by 2-methylcitrate synthase: prpC (BJG93_18890), prpC (BJG93_21090).
Step 2: 2-Methylcitrate => 2-Methyl-trans-aconitate. 2-Methylcitrate <=> 2-Methyl-trans-aconitate + H2O (R11263, EC 4.2.1.117). Catalysed by 2-methylcitrate dehydratase (2-methyl-trans-aconitate forming): acnD (BJG93_18885).
Step 3: 2-Methyl-trans-aconitate <=> (Z)-But-2-ene-1,2,3-tricarboxylate (R11264, EC 5.3.3.-). Catalysed by 2-methylaconitate isomerase: prpF (BJG93_18880).
  Alternative to steps 2-3: 2-Methylcitrate => (Z)-But-2-ene-1,2,3-tricarboxylate. 2-Methylcitrate <=> (Z)-But-2-ene-1,2,3-tricarboxylate + H2O (R04424, EC 4.2.1.79). Catalysed by 2-methylcitrate dehydratase: BJG93_21100.
Step 4: (Z)-But-2-ene-1,2,3-tricarboxylate <=> (2S,3R)-3-Hydroxybutane-1,2,3-tricarboxylate. (2S,3R)-3-Hydroxybutane-1,2,3-tricarboxylate <=> (Z)-But-2-ene-1,2,3-tricarboxylate + H2O (R04425, EC 4.2.1.99). Catalysed by aconitate hydratase 2 / 2-methylisocitrate dehydratase: acnB (BJG93_28590).
Step 5: (2S,3R)-3-Hydroxybutane-1,2,3-tricarboxylate <=> Succinate. (2S,3R)-3-Hydroxybutane-1,2,3-tricarboxylate <=> Pyruvate + Succinate (R00409, EC 4.1.3.30). Catalysed by isocitrate/methylisocitrate lyase: aceA (BJG93_03435).
Step 6: Succinate => Fumarate. Quinone + Succinate <=> Hydroquinone + Fumarate (R02164, EC 1.3.5.1). Catalysed by succinate dehydrogenase flavoprotein subunit: sdhA (BJG93_21060); succinate dehydrogenase iron-sulfur subunit: BJG93_21055, BJG93_30910; succinate dehydrogenase cytochrome b subunit: sdhC (BJG93_21070); succinate dehydrogenase membrane anchor subunit: sdhD (BJG93_21065).
Step 7: Fumarate => (S)-Malate. (S)-Malate <=> Fumarate + H2O (R01082, EC 4.2.1.2). Catalysed by fumarate hydratase, class I: BJG93_07525; fumarate hydratase, class II: fumC (BJG93_01440).
Step 8: (S)-Malate => Oxaloacetate. (S)-Malate + NAD+ <=> Oxaloacetate + NADH + H+ (R00342, EC 1.1.1.37). Catalysed by malate dehydrogenase: BJG93_21080.

Reaction sequence 2 (genes listed for only part of it):
Step 1: S,S-Dimethyl-beta-propiothetin => Dimethyl sulfide + 3-Hydroxypropanoate. Reaction R13452. No gene is listed for this step.
Step 2: 3-Hydroxypropanoate => 3-Oxopropanoate. Reaction R13457. No gene is listed for this step.
Step 3: 3-Oxopropanoate => Acetyl-CoA. 3-Oxopropanoate + CoA + NAD+ <=> Acetyl-CoA + CO2 + NADH + H+ (R00705, EC 1.2.1.18, 1.2.1.27). Catalysed by malonate-semialdehyde dehydrogenase (acetylating) / methylmalonate-semialdehyde dehydrogenase: BJG93_08165, BJG93_25745, BJG93_12890. Alternatively: 3-Oxopropanoate + CoA + NADP+ <=> Acetyl-CoA + CO2 + NADPH + H+ (R00706, EC 1.2.1.18). Catalysed by malonate-semialdehyde dehydrogenase (acetylating) / methylmalonate-semialdehyde dehydrogenase: BJG93_08165, BJG93_25745, BJG93_12890.

Further reactions:
  Propanoyl-CoA <=> Propenoyl-CoA. Electron-transferring flavoprotein + Propanoyl-CoA <=> Reduced electron-transferring flavoprotein + Propenoyl-CoA (R04432, EC 1.3.8.1). Catalysed by butyryl-CoA dehydrogenase: BJG93_11615.
  Propenoyl-CoA <=> 3-Hydroxypropionyl-CoA. 3-Hydroxypropionyl-CoA <=> Propenoyl-CoA + H2O (R03045, EC 4.2.1.17). Catalysed by enoyl-CoA hydratase: BJG93_14895, BJG93_29365.
  Propanoyl-CoA <=> Propionyladenylate. Propionyladenylate + CoA <=> AMP + Propanoyl-CoA (R00926, EC 6.2.1.1, 6.2.1.17). Catalysed by acetyl-CoA synthetase: BJG93_32490, BJG93_25740, BJG93_33350, acs (BJG93_07510); propionyl-CoA synthetase: BJG93_02165.
  Propionyladenylate <=> Propanoate. ATP + Propanoate <=> Diphosphate + Propionyladenylate (R01354, EC 6.2.1.1, 6.2.1.17). Catalysed by acetyl-CoA synthetase: BJG93_32490, BJG93_25740, BJG93_33350, acs; propionyl-CoA synthetase: BJG93_02165.
  Propanoyl phosphate <=> Propanoyl-CoA. Propanoyl-CoA + Orthophosphate <=> Propanoyl phosphate + CoA (R00921, EC 2.3.1.8). Catalysed by phosphate acetyltransferase: BJG93_19715.
  Enzyme N6-(dihydrolipoyl)lysine => Enzyme N6-(lipoyl)lysine. Enzyme N6-(dihydrolipoyl)lysine + NAD+ <=> Enzyme N6-(lipoyl)lysine + NADH + H+ (R07618, EC 1.8.1.4). Catalysed by dihydrolipoyl dehydrogenase: lpdA (BJG93_02880), lpdA (BJG93_06795).
  Propanoate <=> Propanoyl phosphate. ATP + Propanoate <=> ADP + Propanoyl phosphate (R01353, EC 2.7.2.1). Catalysed by acetate kinase: BJG93_26670, BJG93_19710.
  Propenoyl-CoA => Propanoyl-CoA. Propanoyl-CoA + NADP+ <=> Propenoyl-CoA + NADPH + H+ (R00919, EC 1.3.1.-). Catalysed by acrylyl-CoA reductase (NADPH): BJG93_08160.
  3-Oxopropanoate <=> beta-Alanine. L-Alanine + 3-Oxopropanoate <=> Pyruvate + beta-Alanine (R00907, EC 2.6.1.18). Catalysed by beta-alanine--pyruvate transaminase: BJG93_09345, BJG93_23445.
  beta-Alanine <=> 3-Oxopropanoate. beta-Alanine + 2-Oxoglutarate <=> 3-Oxopropanoate + L-Glutamate (R00908, EC 2.6.1.19). Catalysed by 4-aminobutyrate aminotransferase: gabT (BJG93_33765).
  Acetyl-CoA => Malonyl-CoA. ATP + Acetyl-CoA + HCO3- <=> ADP + Orthophosphate + Malonyl-CoA (R00742, EC 6.4.1.2). Catalysed by acetyl-CoA carboxylase, biotin carboxylase subunit: accC (BJG93_15220); acetyl-CoA carboxylase carboxyl transferase subunit alpha: BJG93_03290; acetyl-CoA carboxylase carboxyl transferase subunit beta: accD (BJG93_20985); acetyl-CoA carboxylase biotin carboxyl carrier protein: accB (BJG93_15225).
  (S)-Methylmalonate semialdehyde => Propanoyl-CoA. (S)-Methylmalonate semialdehyde + CoA + NAD+ <=> Propanoyl-CoA + CO2 + NADH + H+ (R00935, EC 1.2.1.27). Catalysed by malonate-semialdehyde dehydrogenase (acetylating) / methylmalonate-semialdehyde dehydrogenase: BJG93_08165, BJG93_25745, BJG93_12890.
  Succinate <=> Succinyl-CoA. ATP + Succinate + CoA <=> ADP + Orthophosphate + Succinyl-CoA (R00405, EC 6.2.1.5). Catalysed by succinyl-CoA synthetase alpha subunit: sucD (BJG93_15860); succinyl-CoA synthetase beta subunit: sucC (BJG93_15855).
  Glycerone phosphate => Methylglyoxal. Glycerone phosphate <=> Methylglyoxal + Orthophosphate (R01016, EC 4.2.3.3). Catalysed by methylglyoxal synthase: BJG93_08075.

Name of this pathway: Propanoate metabolism - Paraburkholderia sprentiae
KEGG pathway pspw00640
Class: Metabolism > Carbohydrate metabolism

Modules complete in this genome:
  Dimethylsulfoniopropionate (DMSP) degradation, cleavage pathway, DMSP => acetyl-CoA (M00991)
  Methylcitrate cycle (M00982)
